Cell Envelope Biosynthesis in Lactobacillus apinorum Fhon13
Subsystem of EMBL GEMs Lactobacillus apinorum Fhon13, a genome-scale metabolic model of Lactobacillus apinorum Fhon13. It holds 107 reactions and 23 genes.
The model file names no subsystems; reactions are grouped by the subsystem or pathway that their identifiers have in BiGG, VMH, KEGG or MetaCyc, so a group may be only a fragment of its pathway.

reaction | equation | compartment | EC | gene rule | PMID
3OAR40: 3-oxoacyl-[acyl-carrier-protein] reductase (n-C4:0) | Acetoacetyl-ACP + H+ + NADPH <-> (3R)-3-Hydroxyacyl-[acyl-carrier protein] + NADP+ | cytosol | 1.1.1.100 | WP_053950463.1 | -
3HAD40: 3-hydroxyacyl-[acyl-carrier-protein] dehydratase (n-C4:0) | (3R)-3-Hydroxyacyl-[acyl-carrier protein] -> But-2-enoyl-[acyl-carrier protein] + H2O | cytosol | 4.2.1.58 | WP_053950457.1 | -
EAR40x: Enoyl-[acyl-carrier-protein] reductase (NADH) (n-C4:0) | But-2-enoyl-[acyl-carrier protein] + H+ + NADH -> Butyryl-ACP (n-C4:0ACP) + NAD+ | cytosol | 2.3.1.- | WP_053950459.1 | -
3OAS60: 3-oxoacyl-[acyl-carrier-protein] synthase (n-C6:0) | Butyryl-ACP (n-C4:0ACP) + H+ + Malonyl-[acyl-carrier protein] -> 3-Oxohexanoyl-[acyl-carrier protein] + Acyl carrier protein + CO2 | cytosol | 2.3.1.86 | WP_053950456.1 or WP_053950466.1 | -
3OAR60: 3-oxoacyl-[acyl-carrier-protein] reductase (n-C6:0) | 3-Oxohexanoyl-[acyl-carrier protein] + H+ + NADPH <-> (R)-3-Hydroxyhexanoyl-[acyl-carrier protein] + NADP+ | cytosol | 2.3.1.86 | WP_053950463.1 | -
3HAD60: 3-hydroxyacyl-[acyl-carrier-protein] dehydratase (n-C6:0) | (R)-3-Hydroxyhexanoyl-[acyl-carrier protein] -> H2O + Trans-Hex-2-enoyl-[acyl-carrier protein] | cytosol | 4.2.1.59 | WP_053950457.1 | -
EAR60x: Enoyl-[acyl-carrier-protein] reductase (NADH) (n-C6:0) | H+ + NADH + Trans-Hex-2-enoyl-[acyl-carrier protein] -> Hexanoyl-ACP (n-C6:0ACP) + NAD+ | cytosol | 2.3.1.- | WP_053950459.1 | -
3OAS80: 3-oxoacyl-[acyl-carrier-protein] synthase (n-C8:0) | H+ + Hexanoyl-ACP (n-C6:0ACP) + Malonyl-[acyl-carrier protein] -> 3-Oxooctanoyl-[acyl-carrier protein] + Acyl carrier protein + CO2 | cytosol | 2.3.1.86 | WP_053950456.1 or WP_053950466.1 | -
3OAR80: 3-oxoacyl-[acyl-carrier-protein] reductase (n-C8:0) | 3-Oxooctanoyl-[acyl-carrier protein] + H+ + NADPH <-> (R)-3-Hydroxyoctanoyl-[acyl-carrier protein] + NADP+ | cytosol | 2.3.1.86 | WP_053950463.1 | -
3HAD80: 3-hydroxyacyl-[acyl-carrier-protein] dehydratase (n-C8:0) | (R)-3-Hydroxyoctanoyl-[acyl-carrier protein] -> H2O + Trans-Oct-2-enoyl-[acyl-carrier protein] | cytosol | 4.2.1.59 | WP_053950457.1 | -
EAR80x: Enoyl-[acyl-carrier-protein] reductase (NADH) (n-C8:0) | H+ + NADH + Trans-Oct-2-enoyl-[acyl-carrier protein] -> NAD+ + Octanoyl-ACP (n-C8:0ACP) | cytosol | 2.3.1.- | WP_053950459.1 | -
3OAS100: 3-oxoacyl-[acyl-carrier-protein] synthase (n-C10:0) | H+ + Malonyl-[acyl-carrier protein] + Octanoyl-ACP (n-C8:0ACP) -> 3-Oxodecanoyl-[acyl-carrier protein] + Acyl carrier protein + CO2 | cytosol | 2.3.1.86 | WP_053950456.1 or WP_053950466.1 | -
3OAR100: 3-oxoacyl-[acyl-carrier-protein] reductase (n-C10:0) | 3-Oxodecanoyl-[acyl-carrier protein] + H+ + NADPH <-> (R)-3-Hydroxydecanoyl-[acyl-carrier protein] + NADP+ | cytosol | 2.3.1.86 | WP_053950463.1 | -
3HAD100: 3-hydroxyacyl-[acyl-carrier-protein] dehydratase (n-C10:0) | (R)-3-Hydroxydecanoyl-[acyl-carrier protein] -> H2O + Trans-Dec-2-enoyl-[acyl-carrier protein] | cytosol | 4.2.1.59 | WP_053950457.1 | -
EAR100x: Enoyl-[acyl-carrier-protein] reductase (NADH) (n-C10:0) | H+ + NADH + Trans-Dec-2-enoyl-[acyl-carrier protein] -> Decanoyl-ACP (n-C10:0ACP) + NAD+ | cytosol | 2.3.1.- | WP_053950459.1 | -
3OAS120: 3-oxoacyl-[acyl-carrier-protein] synthase (n-C12:0) | Decanoyl-ACP (n-C10:0ACP) + H+ + Malonyl-[acyl-carrier protein] -> 3-Oxododecanoyl-[acyl-carrier protein] + Acyl carrier protein + CO2 | cytosol | 2.3.1.86 | WP_053950456.1 or WP_053950466.1 | -
3OAR120: 3-oxoacyl-[acyl-carrier-protein] reductase (n-C12:0) | 3-Oxododecanoyl-[acyl-carrier protein] + H+ + NADPH <-> (R)-3-Hydroxydodecanoyl-[acyl-carrier protein] + NADP+ | cytosol | 2.3.1.86 | WP_053950463.1 | -
3HAD120: 3-hydroxyacyl-[acyl-carrier-protein] dehydratase (n-C12:0) | (R)-3-Hydroxydodecanoyl-[acyl-carrier protein] -> H2O + Trans-Dodec-2-enoyl-[acyl-carrier protein] | cytosol | 4.2.1.59 | WP_053950457.1 | -
EAR120x: Enoyl-[acyl-carrier-protein] reductase (NADH) (n-C12:0) | H+ + NADH + Trans-Dodec-2-enoyl-[acyl-carrier protein] -> Dodecanoyl-ACP (n-C12:0ACP) + NAD+ | cytosol | 2.3.1.- | WP_053950459.1 | -
3OAS140: 3-oxoacyl-[acyl-carrier-protein] synthase (n-C14:0) | Dodecanoyl-ACP (n-C12:0ACP) + H+ + Malonyl-[acyl-carrier protein] -> 3-Oxotetradecanoyl-[acyl-carrier protein] + Acyl carrier protein + CO2 | cytosol | 2.3.1.86 | WP_053950456.1 or WP_053950466.1 | -
3OAR140: 3-oxoacyl-[acyl-carrier-protein] reductase (n-C14:0) | 3-Oxotetradecanoyl-[acyl-carrier protein] + H+ + NADPH <-> (R)-3-Hydroxytetradecanoyl-[acyl-carrier protein] + NADP+ | cytosol | 2.3.1.86 | WP_053950463.1 | -
3HAD140: 3-hydroxyacyl-[acyl-carrier-protein] dehydratase (n-C14:0) | (R)-3-Hydroxytetradecanoyl-[acyl-carrier protein] -> H2O + Trans-Tetradec-2-enoyl-[acyl-carrier protein] | cytosol | 4.2.1.59 | WP_053950457.1 | -
EAR140x: Enoyl-[acyl-carrier-protein] reductase (NADH) (n-C14:0) | H+ + NADH + Trans-Tetradec-2-enoyl-[acyl-carrier protein] -> Myristoyl-ACP (n-C14:0ACP) + NAD+ | cytosol | 2.3.1.- | WP_053950459.1 | -
3OAS160: 3-oxoacyl-[acyl-carrier-protein] synthase (n-C16:0) | H+ + Malonyl-[acyl-carrier protein] + Myristoyl-ACP (n-C14:0ACP) -> 3-Oxohexadecanoyl-[acyl-carrier protein] + Acyl carrier protein + CO2 | cytosol | 2.3.1.86 | WP_053950456.1 or WP_053950466.1 | -
3OAR160: 3-oxoacyl-[acyl-carrier-protein] reductase (n-C16:0) | 3-Oxohexadecanoyl-[acyl-carrier protein] + H+ + NADPH <-> R-3-hydroxypalmitoyl-[acyl-carrier protein] + NADP+ | cytosol | 2.3.1.86 | WP_053950463.1 | -
3HAD160: 3-hydroxyacyl-[acyl-carrier-protein] dehydratase (n-C16:0) | R-3-hydroxypalmitoyl-[acyl-carrier protein] -> H2O + Trans-Hexadec-2-enoyl-[acyl-carrier protein] | cytosol | 4.2.1.59 | WP_053950457.1 | -
EAR160x: Enoyl-[acyl-carrier-protein] reductase (NADH) (n-C16:0) | H+ + NADH + Trans-Hexadec-2-enoyl-[acyl-carrier protein] -> NAD+ + Palmitoyl-ACP (n-C16:0ACP) | cytosol | 1.3.1.9 | WP_053950459.1 | -
3OAS180: 3-oxoacyl-[acyl-carrier-protein] synthase (n-C18:0) | H+ + Malonyl-[acyl-carrier protein] + Palmitoyl-ACP (n-C16:0ACP) -> 3-Oxooctadecanoyl-[acyl-carrier protein] + Acyl carrier protein + CO2 | cytosol | 2.3.1.41 | WP_053950456.1 or WP_053950466.1 | -
3OAR180: 3-oxoacyl-[acyl-carrier-protein] reductase (n-C18:0) | 3-Oxooctadecanoyl-[acyl-carrier protein] + H+ + NADPH <-> (R)-3-Hydroxyoctadecanoyl-[acyl-carrier protein] + NADP+ | cytosol | 1.1.1.100 | WP_053950463.1 | -
3HAD180: 3-hydroxyacyl-[acyl-carrier-protein] dehydratase (n-C18:0) | (R)-3-Hydroxyoctadecanoyl-[acyl-carrier protein] -> H2O + Trans-octadec-2-enoyl-[acyl-carrier protein] | cytosol | 4.2.1.61 | WP_053950457.1 | -
EAR180x: Enoyl-[acyl-carrier-protein] reductase (NADH) (n-C18:0) | H+ + NADH + Trans-octadec-2-enoyl-[acyl-carrier protein] -> NAD+ + Octadecanoyl-ACP (n-C18:0ACP) | cytosol | 1.3.1.9 | WP_053950459.1 | -
EAR180y: Enoyl-[acyl-carrier-protein] reductase (NADPH) (n-C18:0) | H+ + NADPH + Trans-octadec-2-enoyl-[acyl-carrier protein] -> NADP+ + Octadecanoyl-ACP (n-C18:0ACP) | cytosol | 1.3.1.10 | WP_053950459.1 | -
AACPS1: Acyl-[acyl-carrier-protein] synthetase (n-C14:0) | Acyl carrier protein + ATP + Tetradecanoate (n-C14:0) -> AMP + Myristoyl-ACP (n-C14:0ACP) + Diphosphate | cytosol | 6.2.1.20 | - | -
AACPS3: Acyl-[acyl-carrier-protein] synthetase  (n-C16:0) | Acyl carrier protein + ATP + Hexadecanoate (n-C16:0) -> AMP + Palmitoyl-ACP (n-C16:0ACP) + Diphosphate | cytosol | 6.2.1.20 | - | -
AACPS4: Acyl-[acyl-carrier-protein] synthetase  (n-C16:1) | Acyl carrier protein + ATP + Hexadecenoate (n-C16:1) -> AMP + Cis-hexadec-9-enoyl-[acyl-carrier protein] (n-C16:1) + Diphosphate | cytosol | - | - | -
3OAS181: 3-oxoacyl-[acyl-carrier-protein] synthase (n-C18:1) | H+ + Cis-hexadec-9-enoyl-[acyl-carrier protein] (n-C16:1) + Malonyl-[acyl-carrier protein] -> 3-oxo-cis-vacc-11-enoyl-[acyl-carrier protein] + Acyl carrier protein + CO2 | cytosol | 2.3.1.179 | WP_053950456.1 or WP_053950466.1 | -
3OAR181: 3-oxoacyl-[acyl-carrier-protein] reductase (n-C18:1) | 3-oxo-cis-vacc-11-enoyl-[acyl-carrier protein] + H+ + NADPH -> (R)-3-hydroxy-cis-vacc-11-enoyl-[acyl-carrier protein] + NADP+ | cytosol | 1.1.1.100 | WP_053950463.1 | -
3HAD181: 3-hydroxyacyl-[acyl-carrier-protein] dehydratase (n-C18:1) | (R)-3-hydroxy-cis-vacc-11-enoyl-[acyl-carrier protein] -> H2O + Trans-3-cis-11-vacceoyl-[acyl-carrier protein] | cytosol | 4.2.1.61 | WP_053950457.1 | -
EAR181x: Enoyl-[acyl-carrier-protein] reductase (NADH) (n-C18:1) | H+ + NADH + Trans-3-cis-11-vacceoyl-[acyl-carrier protein] -> NAD+ + Cis-octadec-11-enoyl-[acyl-carrier protein] (n-C18:1) | cytosol | 1.3.1.9 | WP_053950459.1 | -
EAR181y: Enoyl-[acyl-carrier-protein] reductase (NADPH) (n-C18:1) | H+ + NADPH + Trans-3-cis-11-vacceoyl-[acyl-carrier protein] -> NADP+ + Cis-octadec-11-enoyl-[acyl-carrier protein] (n-C18:1) | cytosol | 1.3.1.10 | WP_053950459.1 | -
AACPS5: Acyl-[acyl-carrier-protein] synthetase  (n-C18:1) | Acyl carrier protein + ATP + Octadecenoate (n-C18:1) -> AMP + Cis-octadec-11-enoyl-[acyl-carrier protein] (n-C18:1) + Diphosphate | cytosol | - | - | -
AACPS6: Acyl-[acyl-carrier-protein] synthetase  (n-C18:0) | Acyl carrier protein + ATP + Octadecanoate (n-C18:0) -> AMP + Octadecanoyl-ACP (n-C18:0ACP) + Diphosphate | cytosol | 6.2.1.20 | - | -
AACPS7: Acyl-[acyl-carrier-protein] synthetase  (n-C12:0) | Acyl carrier protein + ATP + Dodecanoate (n-C12:0) -> AMP + Dodecanoyl-ACP (n-C12:0ACP) + Diphosphate | cytosol | 6.2.1. | - | -
EAR160y: Enoyl-[acyl-carrier-protein] reductase (NADPH) (n-C16:0) | H+ + NADPH + Trans-Hexadec-2-enoyl-[acyl-carrier protein] -> NADP+ + Palmitoyl-ACP (n-C16:0ACP) | cytosol | 1.3.1.10 | WP_053950459.1 | -
EAR140y: Enoyl-[acyl-carrier-protein] reductase (NADPH) (n-C14:0) | H+ + NADPH + Trans-Tetradec-2-enoyl-[acyl-carrier protein] -> Myristoyl-ACP (n-C14:0ACP) + NADP+ | cytosol | 2.3.1.86 | WP_053950459.1 | -
EAR120y: Enoyl-[acyl-carrier-protein] reductase (NADPH) (n-C12:0) | H+ + NADPH + Trans-Dodec-2-enoyl-[acyl-carrier protein] -> Dodecanoyl-ACP (n-C12:0ACP) + NADP+ | cytosol | 2.3.1.86 | WP_053950459.1 | -
EAR100y: Enoyl-[acyl-carrier-protein] reductase (NADPH) (n-C10:0) | H+ + NADPH + Trans-Dec-2-enoyl-[acyl-carrier protein] -> Decanoyl-ACP (n-C10:0ACP) + NADP+ | cytosol | 2.3.1.86 | WP_053950459.1 | -
T2DECAI: Trans-2-decenoyl-ACP isomerase | Trans-Dec-2-enoyl-[acyl-carrier protein] <-> Cis-dec-3-enoyl-[acyl-carrier protein] (n-C10:1) | cytosol | - | WP_053950457.1 | -
3OAS121: 3-oxoacyl-[acyl-carrier-protein] synthase (n-C12:1) | Cis-dec-3-enoyl-[acyl-carrier protein] (n-C10:1) + H+ + Malonyl-[acyl-carrier protein] -> 3-oxo-cis-dodec-5-enoyl-[acyl-carrier protein] + Acyl carrier protein + CO2 | cytosol | 2.3.1.41 | WP_053950456.1 or WP_053950466.1 | -
3OAR121: 3-oxoacyl-[acyl-carrier-protein] reductase (n-C12:1) | 3-oxo-cis-dodec-5-enoyl-[acyl-carrier protein] + H+ + NADPH -> (R)-3-hydroxy-cis-dodec-5-enoyl-[acyl-carrier protein] + NADP+ | cytosol | 1.1.1.100 | WP_053950463.1 | -
3HAD121: 3-hydroxyacyl-[acyl-carrier-protein] dehydratase (n-C12:1) | (R)-3-hydroxy-cis-dodec-5-enoyl-[acyl-carrier protein] -> H2O + Trans-3-cis-5-dodecenoyl-[acyl-carrier protein] | cytosol | 4.2.1.61 | WP_053950457.1 | -
EAR121x: Enoyl-[acyl-carrier-protein] reductase (NADH) (n-C12:1) | H+ + NADH + Trans-3-cis-5-dodecenoyl-[acyl-carrier protein] -> Cis-dodec-5-enoyl-[acyl-carrier protein] (n-C12:1) + NAD+ | cytosol | 1.3.1.9 | WP_053950459.1 | -
3OAS141: 3-oxoacyl-[acyl-carrier-protein] synthase (n-C14:1) | Cis-dodec-5-enoyl-[acyl-carrier protein] (n-C12:1) + H+ + Malonyl-[acyl-carrier protein] -> 3-oxo-cis-myristol-7-eoyl-[acyl-carrier protein] + Acyl carrier protein + CO2 | cytosol | 2.3.1.41 | WP_053950456.1 or WP_053950466.1 | -
3OAR141: 3-oxoacyl-[acyl-carrier-protein] reductase (n-C14:1) | 3-oxo-cis-myristol-7-eoyl-[acyl-carrier protein] + H+ + NADPH -> (R)-3-hydroxy-cis-myristol-7-eoyl-[acyl-carrier protein] + NADP+ | cytosol | 1.1.1.100 | WP_053950463.1 | -
3HAD141: 3-hydroxyacyl-[acyl-carrier-protein] dehydratase (n-C14:1) | (R)-3-hydroxy-cis-myristol-7-eoyl-[acyl-carrier protein] -> H2O + Trans-3-cis-7-myristoleoyl-[acyl-carrier protein] | cytosol | 4.2.1.61 | WP_053950457.1 | -
EAR141x: Enoyl-[acyl-carrier-protein] reductase (NADH) (n-C14:1) | H+ + NADH + Trans-3-cis-7-myristoleoyl-[acyl-carrier protein] -> NAD+ + Cis-tetradec-7-enoyl-[acyl-carrier protein] (n-C14:1) | cytosol | 1.3.1.9 | WP_053950459.1 | -
3OAS161: 3-oxoacyl-[acyl-carrier-protein] synthase (n-C16:1) | H+ + Malonyl-[acyl-carrier protein] + Cis-tetradec-7-enoyl-[acyl-carrier protein] (n-C14:1) -> 3-oxo-cis-palm-9-eoyl-[acyl-carrier protein] + Acyl carrier protein + CO2 | cytosol | 2.3.1.41 | WP_053950456.1 or WP_053950466.1 | -
3OAR161: 3-oxoacyl-[acyl-carrier-protein] reductase (n-C16:1) | 3-oxo-cis-palm-9-eoyl-[acyl-carrier protein] + H+ + NADPH -> (R)-3-hydroxy-cis-palm-9-eoyl-[acyl-carrier protein] + NADP+ | cytosol | 1.1.1.100 | WP_053950463.1 | -
3HAD161: 3-hydroxyacyl-[acyl-carrier-protein] dehydratase (n-C16:1) | (R)-3-hydroxy-cis-palm-9-eoyl-[acyl-carrier protein] -> H2O + Trans-3-cis-9-palmitoleoyl-[acyl-carrier protein] | cytosol | 4.2.1.61 | WP_053950457.1 | -
EAR161x: Enoyl-[acyl-carrier-protein] reductase (NADH) (n-C16:1) | H+ + NADH + Trans-3-cis-9-palmitoleoyl-[acyl-carrier protein] -> Cis-hexadec-9-enoyl-[acyl-carrier protein] (n-C16:1) + NAD+ | cytosol | 1.3.1.9 | WP_053950459.1 | -
EAR161y: Enoyl-[acyl-carrier-protein] reductase (NADPH) (n-C16:1) | H+ + NADPH + Trans-3-cis-9-palmitoleoyl-[acyl-carrier protein] -> Cis-hexadec-9-enoyl-[acyl-carrier protein] (n-C16:1) + NADP+ | cytosol | 1.3.1.10 | WP_053950459.1 | -
EAR141y: Enoyl-[acyl-carrier-protein] reductase (NADPH) (n-C14:1) | H+ + NADPH + Trans-3-cis-7-myristoleoyl-[acyl-carrier protein] -> NADP+ + Cis-tetradec-7-enoyl-[acyl-carrier protein] (n-C14:1) | cytosol | 1.3.1.10 | WP_053950459.1 | -
EAR121y: Enoyl-[acyl-carrier-protein] reductase (NADPH) (n-C12:1) | H+ + NADPH + Trans-3-cis-5-dodecenoyl-[acyl-carrier protein] -> Cis-dodec-5-enoyl-[acyl-carrier protein] (n-C12:1) + NADP+ | cytosol | 1.3.1.10 | WP_053950459.1 | -
EAR80y: Enoyl-[acyl-carrier-protein] reductase (NADPH) (n-C8:0) | H+ + NADPH + Trans-Oct-2-enoyl-[acyl-carrier protein] -> NADP+ + Octanoyl-ACP (n-C8:0ACP) | cytosol | 2.3.1.86 | WP_053950459.1 | -
EAR60y: Enoyl-[acyl-carrier-protein] reductase (NADPH) (n-C6:0) | H+ + NADPH + Trans-Hex-2-enoyl-[acyl-carrier protein] -> Hexanoyl-ACP (n-C6:0ACP) + NADP+ | cytosol | 2.3.1.86 | WP_053950459.1 | -
EAR40y: Enoyl-[acyl-carrier-protein] reductase (NADPH) (n-C4:0) | But-2-enoyl-[acyl-carrier protein] + H+ + NADPH -> Butyryl-ACP (n-C4:0ACP) + NADP+ | cytosol | 2.3.1.86 | WP_053950459.1 | -
ALAALAr: D-alanine-D-alanine ligase (reversible) | 2 D-Alanine + ATP <-> ADP + D-Alanyl-D-alanine + H+ + Phosphate | cytosol | 6.3.2.4 | WP_053949843.1 | -
UGMDDS: UDP-N-acetylmuramoyl-L-alanyl-D-glutamyl-meso-2,6-diaminopimeloyl-D-alanyl-D-alanine synthetase | D-Alanyl-D-alanine + ATP + UDP-N-acetylmuramoyl-L-alanyl-D-gamma-glutamyl-meso-2,6-diaminopimelate -> ADP + H+ + Phosphate + UDP-N-acetylmuramoyl-L-alanyl-D-glutamyl-meso-2,6-diaminopimeloyl-D-alanyl-D-alanine | cytosol | 6.3.2.10 | WP_053949680.1 | -
PAPPT3: Phospho-N-acetylmuramoyl-pentapeptide-transferase (meso-2,6-diaminopimelate) | Undecaprenyl phosphate + UDP-N-acetylmuramoyl-L-alanyl-D-glutamyl-meso-2,6-diaminopimeloyl-D-alanyl-D-alanine -> Undecaprenyl-diphospho-N-acetylmuramoyl-L-alanyl-D-glutamyl-meso-2,6-diaminopimeloyl-D-alanyl-D-alanine + UMP | cytosol | 2.7.8.13 | WP_053950255.1 | -
UAGPT3: UDP-N-acetylglucosamine-N-acetylmuramyl-(pentapeptide)pyrophosphoryl-undecaprenol N-acetylglucosamine transferase | UDP-N-acetyl-D-glucosamine + Undecaprenyl-diphospho-N-acetylmuramoyl-L-alanyl-D-glutamyl-meso-2,6-diaminopimeloyl-D-alanyl-D-alanine -> H+ + Undecaprenyl-diphospho-N-acetylmuramoyl-(N-acetylglucosamine)-L-ala-D-glu-meso-2,6-diaminopimeloyl-D-ala-D-ala + UDP | cytosol | 2.4.1.227 | WP_053950253.1 | -
FACOAE181: Fatty-acid-CoA thioesterase (octadecenoate) | H2O + Octadecenoyl-CoA (n-C18:1CoA) -> CoA + H+ + Octadecenoate (n-C18:1) | cytosol | - | - | -
FACOAL141t2pp: Fatty-acid-CoA ligase (tetradecenoate transport via vectoral Co-A coupling) | ATP [cytosol] + CoA [cytosol] + H+ [periplasm] + Tetradecenoate (n-C14:1) [periplasm] -> AMP [cytosol] + H+ [cytosol] + Diphosphate [cytosol] + Tetradecenoyl-CoA (n-C14:1CoA) [cytosol] | several | - | - | -
FACOAL160t2pp: Fatty-acid-CoA ligase (hexadecanoate transport via vectoral Co-A coupling) | ATP [cytosol] + CoA [cytosol] + H+ [periplasm] + Hexadecanoate (n-C16:0) [periplasm] -> AMP [cytosol] + H+ [cytosol] + Palmitoyl-CoA (n-C16:0CoA) [cytosol] + Diphosphate [cytosol] | several | - | - | -
FACOAL161t2pp: Fatty-acid-CoA ligase (hexadecenoate transport via vectoral Co-A coupling) | ATP [cytosol] + CoA [cytosol] + H+ [periplasm] + Hexadecenoate (n-C16:1) [periplasm] -> AMP [cytosol] + H+ [cytosol] + Hexadecenoyl-CoA (n-C16:1CoA) [cytosol] + Diphosphate [cytosol] | several | - | - | -
FACOAE161: Fatty-acid-CoA thioesterase (hexadecenoate) | H2O + Hexadecenoyl-CoA (n-C16:1CoA) -> CoA + H+ + Hexadecenoate (n-C16:1) | cytosol | - | - | -
G1PACT: Glucosamine-1-phosphate N-acetyltransferase | Acetyl-CoA + D-Glucosamine 1-phosphate -> N-Acetyl-D-glucosamine 1-phosphate + CoA + H+ | cytosol | 2.3.1.157 | WP_053949669.1 | -
UAGDP: UDP-N-acetylglucosamine diphosphorylase | N-Acetyl-D-glucosamine 1-phosphate + H+ + UTP -> Diphosphate + UDP-N-acetyl-D-glucosamine | cytosol | 2.7.7.23 | WP_053949669.1 | -
UAGCVT: UDP-N-acetylglucosamine 1-carboxyvinyltransferase | Phosphoenolpyruvate + UDP-N-acetyl-D-glucosamine -> Phosphate + UDP-N-acetyl-3-O-(1-carboxyvinyl)-D-glucosamine | cytosol | 2.5.1.7 | WP_053949677.1 or WP_053949833.1 | -
UAPGR: UDP-N-acetylenolpyruvoylglucosamine reductase | H+ + NADPH + UDP-N-acetyl-3-O-(1-carboxyvinyl)-D-glucosamine -> NADP+ + UDP-N-acetylmuramate | cytosol | 1.3.1.98 | WP_053949782.1 | -
UAMAS: UDP-N-acetylmuramoyl-L-alanine synthetase | L-Alanine + ATP + UDP-N-acetylmuramate -> ADP + H+ + Phosphate + UDP-N-acetylmuramoyl-L-alanine | cytosol | 6.3.2.8 | WP_053949957.1 | -
UAMAGS: UDP-N-acetylmuramoyl-L-alanyl-D-glutamate synthetase | ATP + D-Glutamate + UDP-N-acetylmuramoyl-L-alanine -> ADP + H+ + Phosphate + UDP-N-acetylmuramoyl-L-alanyl-D-glutamate | cytosol | 6.3.2.9 | WP_053950254.1 | -
UAAGDS: UDP-N-acetylmuramoyl-L-alanyl-D-glutamyl-meso-2,6-diaminopimelate synthetase | Meso-2,6-Diaminoheptanedioate + ATP + UDP-N-acetylmuramoyl-L-alanyl-D-glutamate -> ADP + H+ + Phosphate + UDP-N-acetylmuramoyl-L-alanyl-D-gamma-glutamyl-meso-2,6-diaminopimelate | cytosol | 6.3.2.13 | WP_053949818.1 or WP_053949940.1 | -
G1PCTYT: Alpha-D-glucose cytidylyltransferase | CTP + D-Glucose 1-phosphate + H+ <-> Diphosphate + CDP-glucose | cytosol | 2.7.7.33 | - | -
CDPGLC46DH: CDP glucose 4 6 dehydratase | CDP-glucose -> H2O + CDP-4-dehydro-6-deoxy-D-glucose | cytosol | 4.2.1.45 | - | -
CDP4D6DGLCRx: CDP 4 dehydro 6 deoxyglucose reductase | H+ + NADH + CDP-4-dehydro-6-deoxy-D-glucose -> H2O + NAD+ + CDP-4-dehydro-3-6-dideoxy-D-glucose | cytosol | - | - | -
CDPABEQS: CDP abequose synthase | H+ + NADH + CDP-4-dehydro-3-6-dideoxy-D-glucose -> NAD+ + CDP-abequose | cytosol | - | - | -
G1PTT: Glucose-1-phosphate thymidylyltransferase | DTTP + D-Glucose 1-phosphate + H+ -> DTDPglucose + Diphosphate | cytosol | 2.7.7.24 | - | -
TDPGDH: DTDPglucose 4,6-dehydratase | DTDPglucose -> DTDP-4-dehydro-6-deoxy-D-glucose + H2O | cytosol | 4.2.1.46 | - | -
TDPDRE: DTDP-4-dehydrorhamnose 3,5-epimerase | DTDP-4-dehydro-6-deoxy-D-glucose -> DTDP-4-dehydro-6-deoxy-L-mannose | cytosol | 5.1.3.13 | - | -
TDPDRR: DTDP-4-dehydrorhamnose reductase | DTDP-4-dehydro-6-deoxy-L-mannose + H+ + NADPH -> DTDP-L-rhamnose + NADP+ | cytosol | 1.1.1.133 | - | -
GALUi: UTP-glucose-1-phosphate uridylyltransferase (irreversible) | D-Glucose 1-phosphate + H+ + UTP -> Diphosphate + UDPglucose | cytosol | 2.7.7.9 | WP_053949762.1 | -
GF6PTA: Glutamine-fructose-6-phosphate transaminase | D-Fructose 6-phosphate + L-Glutamine -> D-Glucosamine 6-phosphate + L-Glutamate | cytosol | 2.6.1.16 | WP_053949788.1 | -
PGAMT: Phosphoglucosamine mutase | D-Glucosamine 1-phosphate <-> D-Glucosamine 6-phosphate | cytosol | 5.4.2.10 | WP_053949787.1 | -
GLUR: Glutamate racemase | D-Glutamate <-> L-Glutamate | cytosol | 5.1.1.3 | WP_083437138.1 | -
MAN1PT2: Mannose-1-phosphate guanylyltransferase (GDP) | GDP + H+ + D-Mannose 1-phosphate -> GDP-D-mannose + Phosphate | cytosol | 2.7.7.22 | - | -
MDDCP5ex: Murein D,D-carboxypeptidase (murein5p3p) (periplasm) | H2O + Two linked disacharide pentapeptide and tripeptide murein units (uncrosslinked, middle of chain) -> D-Alanine + Two linked disacharide tetrapeptide and tripeptide murein units (uncrosslinked, middle of chain) | extracellular space | 3.4.16.4 | WP_053949642.1 | -
MPTGex: Murein polymerizing transglycosylase | 2 Undecaprenyl-diphospho-N-acetylmuramoyl-(N-acetylglucosamine)-L-ala-D-glu-meso-2,6-diaminopimeloyl-D-ala-D-ala -> 2 H+ + Two linked disacharide pentapeptide murein units (uncrosslinked, middle of chain) + 2 Undecaprenyl diphosphate | extracellular space | - | WP_083437150.1 | -
MCTP1Aex: Murein crosslinking transpeptidase 1A:(A2pm->D-ala) (periplasm) | Two linked disacharide pentapeptide murein units (uncrosslinked, middle of chain) -> D-Alanine + Two disacharide linked murein units, pentapeptide crosslinked tetrapeptide (A2pm->D-ala) (middle of chain) | extracellular space | - | WP_083437150.1 | -
MDDCP1ex: Murein D,D-carboxypeptidase (murein5px4p) (periplasm) | H2O + Two disacharide linked murein units, pentapeptide crosslinked tetrapeptide (A2pm->D-ala) (middle of chain) -> D-Alanine + Two disacharide linked murein units, tetrapeptide corsslinked tetrapeptide (A2pm->D-ala) (middle of chain) | extracellular space | 3.4.16.4 | WP_053949642.1 | -
MCTP1Bex: Murein crosslinking transpeptidase 1B:(A2pm->A2pm) (periplasm) | Two linked disacharide pentapeptide murein units (uncrosslinked, middle of chain) -> D-Alanyl-D-alanine + Two disacharide linked murein units, pentapeptide corsslinked tripeptide (A2pm->A2pm) (middle of chain) | extracellular space | - | WP_083437150.1 | -
MDDCP3ex: Murein D,D-carboxypeptidase (murein5p5p) (periplasm) | H2O + Two linked disacharide pentapeptide murein units (uncrosslinked, middle of chain) -> D-Alanine + Two linked disacharide pentapeptide and tetrapeptide murein units (uncrosslinked, middle of chain) | extracellular space | 3.4.16.4 | WP_053949642.1 | -
MDDCP4ex: Murein D,D-carboxypeptidase (murein5p4p) (periplasm) | H2O + Two linked disacharide pentapeptide and tetrapeptide murein units (uncrosslinked, middle of chain) -> D-Alanine + Two linked disacharide tetrapeptide murein units (uncrosslinked, middle of chain) | extracellular space | 3.4.16.4 | WP_053949642.1 | -
MPTG2ex: Murein polymerizing transglycosylase 2 (three linked units) | Two linked disacharide pentapeptide murein units (uncrosslinked, middle of chain) + Undecaprenyl-diphospho-N-acetylmuramoyl-(N-acetylglucosamine)-L-ala-D-glu-meso-2,6-diaminopimeloyl-D-ala-D-ala -> H+ + Three linked disacharide pentapeptide murein units (uncrosslinked, middle of chain) + Undecaprenyl diphosphate | extracellular space | - | WP_083437150.1 | -
MCTP2Aex: Murein crosslinking transpeptidase 1A:(A2pm->D-ala) (periplasm) | Three linked disacharide pentapeptide murein units (uncrosslinked, middle of chain) -> 2 D-Alanine + Three disacharide linked murein units (pentapeptide crosslinked tetrapeptide (A2pm->D-ala) tetrapeptide corsslinked tetrapeptide (A2pm->D-ala)) (middle of chain) | extracellular space | - | WP_083437150.1 | -
MDDCP2ex: Murein D,D-carboxypeptidase (murein5px4px4p) (periplasm) | H2O + Three disacharide linked murein units (pentapeptide crosslinked tetrapeptide (A2pm->D-ala) tetrapeptide corsslinked tetrapeptide (A2pm->D-ala)) (middle of chain) -> D-Alanine + Three disacharide linked murein units (tetrapeptide crosslinked tetrapeptide (A2pm->D-ala) & tetrapeptide corsslinked tetrapeptide (A2pm->D-ala)) (middle of chain) | extracellular space | 3.4.16.4 | WP_053949642.1 | -
OACT: O-antigen Acetyl-Transferase | Acetyl-CoA + Undecaprenyl diphosphate galactose-rhamnose-mannose-abequose -> CoA + Undecaprenyl diphosphate galactose-rhamnose-mannose-abequose-acetyl | cytosol | - | - | -
UDCPDP: Undecaprenyl-diphosphatase | H2O + Undecaprenyl diphosphate -> H+ + Phosphate + Undecaprenyl phosphate | cytosol | - | - | -

Genes: WP_053950457.1, WP_053950463.1, WP_053950456.1, WP_053950466.1, WP_053949843.1, WP_053950459.1, WP_053949669.1, WP_053949762.1, WP_053949788.1, WP_083437138.1, WP_083437150.1, WP_053949642.1, WP_053950255.1, WP_053949787.1, WP_053949818.1, WP_053949940.1, WP_053949677.1, WP_053949833.1, WP_053950253.1, WP_053950254.1, WP_053949957.1, WP_053949782.1, WP_053949680.1